Organism: Sodalis praecaptivus. Proteins placed by automatic annotation (unreviewed entries).

Sub-pathway: L-glutamate from L-proline
Step 2 of 2: L-glutamate gamma-semialdehyde dehydrogenase (EC 1.2.1.88); proline dehydrogenase (EC 1.5.5.2). Genes: putA (Sant_1659, W0HSE7)
  L-glutamate 5-semialdehyde + NAD(+) + H2O = L-glutamate + NADH + 2 H(+) [RHEA:30235]
  L-proline + a quinone = (S)-1-pyrroline-5-carboxylate + a quinol + H(+) [RHEA:23784]

Pathway: L-proline degradation into L-glutamate (amino-acid degradation) in Sodalis praecaptivus.
